# Glycosaminoglycan biosynthesis - heparan sulfate / heparin - Formica exsecta (narrow-headed ant)
KEGG pathway fex00534
Organism: Formica exsecta (narrow-headed ant) (Eukaryotes > Animals > Insects > Hymenoptera)
Genes are placed on KEGG's reference pathway by orthology. The organism may not use every step.
Class: Metabolism > Glycan biosynthesis and metabolism

## Glycosaminoglycan biosynthesis, linkage tetrasaccharide (module M00057, complete in this genome)
1. [Protein]-L-serine => (Xyl)1 (Ser)1. UDP-D-xylose + [Protein]-L-serine <=> UDP + G00154 (R05925, EC 2.4.2.26). Catalysed by protein xylosyltransferase: oxt (115235530).
2. (Xyl)1 (Ser)1 => (Gal)1 (Xyl)1 (Ser)1. UDP-D-galactose + G00154 <=> UDP + G00155 (R05926, EC 2.4.1.133). Catalysed by xylosylprotein 4-beta-galactosyltransferase: beta4GalT7 (115240461).
3. (Gal)1 (Xyl)1 (Ser)1 => (Gal)2 (Xyl)1 (Ser)1. UDP-D-galactose + G00155 <=> UDP + G00156 (R05927, EC 2.4.1.134). Catalysed by galactosylxylosylprotein 3-beta-galactosyltransferase: beta3GalTII (115243790).
4. (Gal)2 (Xyl)1 (Ser)1 => (Gal)2 (GlcA)1 (Xyl)1 (Ser)1. UDP-D-glucuronate + G00156 <=> UDP + G00157 (R05928, EC 2.4.1.135). Catalysed by galactosylgalactosylxylosylprotein 3-beta-glucuronosyltransferase 3: GlcAT-I (115234003).

## Glycosaminoglycan biosynthesis, heparan sulfate backbone (module M00059, complete in this genome)
1. (Gal)2 (GlcA)1 (Xyl)1 (Ser)1 => (Gal)2 (GlcA)1 (GlcNAc)1 (Xyl)1 (Ser)1. UDP-N-acetyl-D-glucosamine + G00157 <=> UDP + G00162 (R05930, EC 2.4.1.223). Catalysed by alpha-1,4-N-acetylglucosaminyltransferase EXTL3: botv (115234785).
2. (Gal)2 (GlcA)1 (GlcNAc)1 (Xyl)1 (Ser)1 => (Gal)2 (GlcA)2 (GlcNAc)1 (Xyl)1 (Ser)1. UDP-D-glucuronate + G00162 <=> UDP + G00163 (R05935, EC 2.4.1.225). Catalysed by glucuronyl/N-acetylglucosaminyl transferase EXT1: ttv (115235169); glucuronyl/N-acetylglucosaminyl transferase EXT2: sotv (115240513).
3. (Gal)2 (GlcA)2 (GlcNAc)1 (Xyl)1 (Ser)1 => (Gal)2 (GlcA)2 (GlcNAc)2 (Xyl)1 (Ser)1. UDP-N-acetyl-D-glucosamine + G00163 <=> UDP + G00164 (R05936, EC 2.4.1.224). Catalysed by alpha-1,4-N-acetylglucosaminyltransferase EXTL3: botv.

## Further reactions
* G00164 + UDP-D-glucuronate <=> G00165 + UDP (R10138, EC 2.4.1.225). Catalysed by glucuronyl/N-acetylglucosaminyl transferase EXT1: ttv; glucuronyl/N-acetylglucosaminyl transferase EXT2: sotv.
* G00165 + UDP-N-acetyl-D-glucosamine <=> G13062 + UDP (R10139, EC 2.4.1.224). Catalysed by glucuronyl/N-acetylglucosaminyl transferase EXT1: ttv; glucuronyl/N-acetylglucosaminyl transferase EXT2: sotv.

## Other genes on the map
* sfl (115242113): bifunctional heparan sulfate N-deacetylase/N-sulfotransferase [K02577; EC 3.5.1.-, 2.8.2.8]
* Hsepi (115245702): D-glucuronyl C5-epimerase B [K01793; EC 5.1.3.17]
* 115236147: heparin sulfate O-sulfotransferase-like [K02513; EC 2.8.2.-]
* Hs6st (115244156): heparan-sulfate 6-O-sulfotransferase 2 [K02514; EC 2.8.2.-]
* Hs3st-B (115234348): heparan sulfate glucosamine 3-O-sulfotransferase 6 isoform X1 [K07809; EC 2.8.2.30]
* Hs3st-A (115236780): heparan sulfate glucosamine 3-O-sulfotransferase 5 [K08104; EC 2.8.2.23]

## Modules complete in this genome
* Glycosaminoglycan biosynthesis, linkage tetrasaccharide (M00057)
* Glycosaminoglycan biosynthesis, heparan sulfate backbone (M00059)
